Organism: Halodesulfovibrio spirochaetisodalis. Proteins placed by automatic annotation (unreviewed entries).

Other members. Genes: SP90_02250 (A0A1B7XMZ7)

Pathway: UDP-alpha-D-xylose biosynthesis (nucleotide-sugar biosynthesis) in Halodesulfovibrio spirochaetisodalis.
